EMBL GEMs Sphingobium czechense LL01: Murein Recycling
Organism: Sphingobium czechense LL01
28 reactions and 19 genes.
The model file names no subsystems; reactions are grouped by the subsystem or pathway that their identifiers have in BiGG, VMH, KEGG or MetaCyc, so a group may be only a fragment of its pathway.

1. L-alanyl-gamma-glutamate epimerase, EC 5.1.1.20
   L-alanine-D-glutamate <-> L-alanine-L-glutamate  (cytosol)
   Genes: WP_066604840.1

2. L-alanyl-gamma-L-glutamate peptidase, EC 3.4.13.18
   L-alanine-L-glutamate + H2O -> L-Alanine + L-Glutamate  (cytosol)

3. Murein D,D-endopeptidase (murein4px4px4p) (periplasm)
   H2O + Three disacharide linked murein units (tetrapeptide crosslinked tetrapeptide (A2pm->D-ala) & tetrapeptide corsslinked tetrapeptide (A2pm->D-ala)) (middle of chain) -> Three disacharide linked murein units (tetrapeptide crosslinked tetrapeptide (A2pm->D-ala), one uncrosslinked tetrapaptide) (middle of chain)  (periplasm)

4. Murein lytic transglycosylase (murein4px4p4p) (periplasm)
   Three disacharide linked murein units (tetrapeptide crosslinked tetrapeptide (A2pm->D-ala), one uncrosslinked tetrapaptide) (middle of chain) -> N-Acetyl-D-glucosamine(anhydrous)N-Acetylmuramyl-tetrapeptide + Two disacharide linked murein units, tetrapeptide corsslinked tetrapeptide (A2pm->D-ala) (middle of chain)  (periplasm)
   Genes: WP_051768192.1 or WP_066599513.1 or WP_066600260.1 or WP_066602072.1

5. N-Acetyl-D-glucosamine(anhydrous)N-Acetylmuramyl-tetrapeptide amidase (periplasm)
   N-Acetyl-D-glucosamine(anhydrous)N-Acetylmuramyl-tetrapeptide + H2O -> L-alanine-D-glutamate-meso-2,6-diaminoheptanedioate-D-alanine + N-Acetyl-D-glucosamine(anhydrous)N-Acetylmuramic acid  (periplasm)
   Genes: WP_066599785.1

6. Tetrapeptide (LalaDgluMdapDala) transport via ABC system (periplasm)
   ATP [cytosol] + H2O [cytosol] + L-alanine-D-glutamate-meso-2,6-diaminoheptanedioate-D-alanine [periplasm] -> L-alanine-D-glutamate-meso-2,6-diaminoheptanedioate-D-alanine [cytosol] + ADP [cytosol] + H+ [cytosol] + Phosphate [cytosol]

7. Tetrapeptide L,D-carboxypeptidase
   L-alanine-D-glutamate-meso-2,6-diaminoheptanedioate-D-alanine + H2O -> L-alanine-D-glutamate-meso-2,6-diaminoheptanedioate + D-Alanine  (cytosol)
   Genes: WP_066604910.1

8. UDP-N-acetylmuramate:L-alanyl-gamma-D-glutamyl-meso-diaminopimelate ligase
   L-alanine-D-glutamate-meso-2,6-diaminoheptanedioate + ATP + UDP-N-acetylmuramate -> ADP + H+ + Phosphate + UDP-N-acetylmuramoyl-L-alanyl-D-gamma-glutamyl-meso-2,6-diaminopimelate  (cytosol)

9. GlcNAc-anhMurNAc transport in via proton symport (periplasm)
   N-Acetyl-D-glucosamine(anhydrous)N-Acetylmuramic acid [periplasm] + H+ [periplasm] -> N-Acetyl-D-glucosamine(anhydrous)N-Acetylmuramic acid [cytosol] + H+ [cytosol]
   Genes: WP_066605411.1

10. N-Acetyl-D-glucosamine(anhydrous)N-Acetylmuramyl beta -1,4-N-acetylglucosaminidase
   N-Acetyl-D-glucosamine(anhydrous)N-Acetylmuramic acid + H2O -> N-Acetyl-D-glucosamine + 1,6-anhydrous-N-Acetylmuramate  (cytosol)
   Genes: WP_066605597.1 or WP_082679192.1

11. N-acetylglucosamine kinase, EC 2.7.1.59
   N-Acetyl-D-glucosamine + ATP -> N-Acetyl-D-glucosamine 6-phosphate + ADP + H+  (cytosol)
   Genes: WP_066599864.1

12. 1,6-anhydrous-N-Acetylmuramate kinase
   1,6-anhydrous-N-Acetylmuramate + ATP + H2O -> N-acetylmuramate 6-phosphate + ADP + H+  (cytosol)
   Genes: WP_066603244.1

13. GlcNAc-anhMurNAc tetrapeptide transport in via proton symport (periplasm)
   N-Acetyl-D-glucosamine(anhydrous)N-Acetylmuramyl-tetrapeptide [periplasm] + H+ [periplasm] -> N-Acetyl-D-glucosamine(anhydrous)N-Acetylmuramyl-tetrapeptide [cytosol] + H+ [cytosol]
   Genes: WP_066605411.1

14. N-Acetyl-D-glucosamine(anhydrous)N-Acetylmuramyl-tetrapeptide amidase
   N-Acetyl-D-glucosamine(anhydrous)N-Acetylmuramyl-tetrapeptide + H2O -> L-alanine-D-glutamate-meso-2,6-diaminoheptanedioate-D-alanine + N-Acetyl-D-glucosamine(anhydrous)N-Acetylmuramic acid  (cytosol)
   Genes: WP_066600480.1

15. N-Acetyl-D-glucosamine(anhydrous)N-Acetylmuramyl-tetrapeptide L,D-carboxypeptidase
   N-Acetyl-D-glucosamine(anhydrous)N-Acetylmuramyl-tetrapeptide + H2O -> D-Alanine + N-Acetyl-D-glucosamine(anhydrous)N-Acetylmuramyl-tripeptide  (cytosol)
   Genes: WP_066604910.1

16. N-Acetyl-D-glucosamine(anhydrous)N-Acetylmuramyl-tripeptide amidase
   N-Acetyl-D-glucosamine(anhydrous)N-Acetylmuramyl-tripeptide + H2O -> L-alanine-D-glutamate-meso-2,6-diaminoheptanedioate + N-Acetyl-D-glucosamine(anhydrous)N-Acetylmuramic acid  (cytosol)
   Genes: WP_066600480.1

17. N-Acetyl-D-glucosamine(anhydrous)N-Acetylmuramyl-tripeptide beta -1,4-N-acetylglucosaminidase
   N-Acetyl-D-glucosamine(anhydrous)N-Acetylmuramyl-tripeptide + H2O -> N-Acetyl-D-glucosamine + 1,6-anhydrous-N-Acetylmuramyl-tripeptide  (cytosol)
   Genes: WP_066605597.1 or WP_082679192.1

18. Anhydrous-N-Acetylmuramyl-tripeptide amidase
   1,6-anhydrous-N-Acetylmuramyl-tripeptide + H2O -> L-alanine-D-glutamate-meso-2,6-diaminoheptanedioate + 1,6-anhydrous-N-Acetylmuramate  (cytosol)
   Genes: WP_066600480.1

19. N-Acetyl-D-glucosamine(anhydrous)N-Acetylmuramyl-tetrapeptide beta -1,4-N-acetylglucosaminidase
   N-Acetyl-D-glucosamine(anhydrous)N-Acetylmuramyl-tetrapeptide + H2O -> N-Acetyl-D-glucosamine + 1,6-anhydrous-N-Acetylmuramyl-tetrapeptide  (cytosol)
   Genes: WP_066605597.1 or WP_082679192.1

20. Anhydrous-N-Acetylmuramyl-tetrapeptide amidase
   1,6-anhydrous-N-Acetylmuramyl-tetrapeptide + H2O -> L-alanine-D-glutamate-meso-2,6-diaminoheptanedioate-D-alanine + 1,6-anhydrous-N-Acetylmuramate  (cytosol)
   Genes: WP_066600480.1

21. Anhydrous-N-Acetylmuramyl-tetrapeptide L,D-carboxypeptidase
   1,6-anhydrous-N-Acetylmuramyl-tetrapeptide + H2O -> D-Alanine + 1,6-anhydrous-N-Acetylmuramyl-tripeptide  (cytosol)
   Genes: WP_066604910.1

22. Murein D,D-endopeptidase (murein4px4p) (periplasm)
   H2O + Two disacharide linked murein units, tetrapeptide corsslinked tetrapeptide (A2pm->D-ala) (middle of chain) -> Two linked disacharide tetrapeptide murein units (uncrosslinked, middle of chain)  (periplasm)

23. Murein lytic transglycosylase (murein4p4p) (periplasm)
   Two linked disacharide tetrapeptide murein units (uncrosslinked, middle of chain) -> 2 N-Acetyl-D-glucosamine(anhydrous)N-Acetylmuramyl-tetrapeptide  (periplasm)
   Genes: WP_051768192.1 or WP_066599513.1 or WP_066600260.1 or WP_066602072.1

24. Murein L,D-endopeptidase (murein5px3p) (periplasm)
   H2O + Two disacharide linked murein units, pentapeptide corsslinked tripeptide (A2pm->A2pm) (middle of chain) -> Two linked disacharide pentapeptide and tripeptide murein units (uncrosslinked, middle of chain)  (periplasm)
   Genes: WP_066601124.1 or WP_066601791.1 or WP_066604853.1 or WP_066607114.1 or WP_082678969.1 or WP_082679131.1

25. Murein lytic transglycosylase (murein4p3p) (periplasm)
   Two linked disacharide tetrapeptide and tripeptide murein units (uncrosslinked, middle of chain) -> N-Acetyl-D-glucosamine(anhydrous)N-Acetylmuramyl-tripeptide + N-Acetyl-D-glucosamine(anhydrous)N-Acetylmuramyl-tetrapeptide  (periplasm)
   Genes: WP_051768192.1 or WP_066599513.1 or WP_066600260.1 or WP_066602072.1

26. N-Acetyl-D-glucosamine(anhydrous)N-Acetylmuramyl-tripeptide amidase (periplasm)
   N-Acetyl-D-glucosamine(anhydrous)N-Acetylmuramyl-tripeptide + H2O -> L-alanine-D-glutamate-meso-2,6-diaminoheptanedioate + N-Acetyl-D-glucosamine(anhydrous)N-Acetylmuramic acid  (periplasm)
   Genes: WP_066599785.1

27. GlcNAc-anhMurNAc tripeptide transport in via proton symport (periplasm)
   N-Acetyl-D-glucosamine(anhydrous)N-Acetylmuramyl-tripeptide [periplasm] + H+ [periplasm] -> N-Acetyl-D-glucosamine(anhydrous)N-Acetylmuramyl-tripeptide [cytosol] + H+ [cytosol]
   Genes: WP_066605411.1

28. Murein lytic transglycosylase (murein3p3p) (periplasm)
   Two linked disacharide tripeptide murein units (uncrosslinked, middle of chain) -> 2 N-Acetyl-D-glucosamine(anhydrous)N-Acetylmuramyl-tripeptide  (periplasm)
   Genes: WP_051768192.1 or WP_066599513.1 or WP_066600260.1 or WP_066602072.1